(R)-pantothenate biosynthesis in Burkholderia seminalis

Class: Cofactor biosynthesis. Proteins placed by automatic annotation (unreviewed entries).

Sub-pathway: (R)-pantoate from 3-methyl-2-oxobutanoate
Step 2 of 2: 2-dehydropantoate 2-reductase (EC 1.1.1.169). Genes: DT99_010245 (A0A8A8CZA9), DT99_013400 (A0A8A8D096), DT99_023405 (A0A8A8D6J5), DT99_031400 (A0A8A8DF45)
  (R)-pantoate + NADP(+) = 2-dehydropantoate + NADPH + H(+) [RHEA:16233]
